Protein homeostasis > protein quality control > plastidial Hsp70 chaperone system > chaperone (cpHsc70)
Lupinus albus, MapMan bin assignment (PLAZA 5.0)

Identifier: 19.1.4.1
Parent bin: Protein homeostasis > protein quality control > plastidial Hsp70 chaperone system

Genes assigned to this bin (2):
- Lalb_Chr15g0090771
- Lalb_Chr20g0123751
